Purine catabolism in Corynebacteriumruchotii ATCC 14266
Subsystem of AGORA2 Corynebacteriumruchotii ATCC 14266, a genome-scale metabolic model of Corynebacteriumruchotii ATCC 14266, version 2.01. It holds 3 reactions and 6 genes.
Reactions are grouped by the subsystem they have in other AGORA2 strains.

1. 5aizc decarboxylase (5AIZCDC), EC 4.1.1.21
   5-amino-1-(5-phospho-D-ribosyl)imidazole-4-carboxylate + H+ → 5-amino-1-(5-phospho-D-ribosyl)imidazole + CO2  (cytoplasm)
   Genes: (HMPREF0299_RS02410 and HMPREF0299_RS02405) or HMPREF0299_RS02405 or HMPREF0299_RS02410

2. adenosine hydrolase (ADNUC), EC 3.2.2.8
   Adenosine + H2O → Adenine + D-ribose  (cytoplasm)
   Genes: HMPREF0299_RS11440 or HMPREF0299_RS06740 or HMPREF0299_RS02005

3. Xanthine phosphoribosyltransferase, reversible (XPPTr), EC 2.4.2.22, 2.4.2.8
   Diphosphate + Xanthosine 5-phosphate ⇌ 5-Phospho-alpha-D-ribose 1-diphosphate + Xanthine  (cytoplasm)
   Genes: HMPREF0299_RS04395

Genes: HMPREF0299_RS02410, HMPREF0299_RS02405, HMPREF0299_RS11440, HMPREF0299_RS06740, HMPREF0299_RS02005, HMPREF0299_RS04395